# Protein translocation > peroxisome > importomer translocation system

Organism: Cardamine hirsuta
Source: MapMan bin assignment (PLAZA 5.0)

Protein translocation > peroxisome > importomer translocation system > cargo-receptor system (2):
- CARHR269690
- CARHR028510

Protein translocation > peroxisome > importomer translocation system > cargo-receptor docking complex (2):
CARHR276590, CARHR082240

Protein translocation > peroxisome > importomer translocation system > receptor monoubiquitination system (4):
- CARHR078590
- CARHR078600
- CARHR097820
- CARHR187650

Protein translocation > peroxisome > importomer translocation system > receptor polyubiquitination system (2):
CARHR074760, CARHR118440

Protein translocation > peroxisome > importomer translocation system > receptor export system (5):
CARHR002330, CARHR085110, CARHR085100, CARHR204520, CARHR204530

Identifier: 23.4.1
Parent bin: Protein translocation > peroxisome
Child terms with annotated genes: Protein translocation > peroxisome > importomer translocation system > cargo-receptor system (2); Protein translocation > peroxisome > importomer translocation system > cargo-receptor docking complex (2); Protein translocation > peroxisome > importomer translocation system > receptor monoubiquitination system (4); Protein translocation > peroxisome > importomer translocation system > receptor polyubiquitination system (2); Protein translocation > peroxisome > importomer translocation system > receptor export system (5)
